Organism: Durio zibethinus
Source: MapMan bin assignment (PLAZA 5.0)

Genes assigned to this bin (1):
- Duzib205G0746

MapMan bin: Solute transport > carrier-mediated transport > APC superfamily > proton:urea symporter (DUR)
Identifier: 24.2.3.7
Parent bin: Solute transport > carrier-mediated transport > APC superfamily
